distal arthrogryposis type 12
Mus musculus, Rat Genome Database disease ontology annotations

A distal arthrogryposis characterized bycongenital contractures, primarily affecting the small joints of the fingers and toes and that has material basis in homozygous mutation in the ADAMTS15 gene on chromosome 11q24.3.

Identifier: DOID:0061365
Synonyms: DA12
Parent terms: is a distal arthrogryposis; is a autosomal recessive disease
Evidence codes: ISO sequence orthology

Genes annotated directly (1):
- Adamts15 (ADAM metallopeptidase with thrombospondin type 1 motif 15): ISO from OMIM; ISO from ClinVar PMID:25741868
